L-leucine biosynthesis in Flagellimonas zhangzhouensis

Class: Amino-acid biosynthesis. Proteins placed by automatic annotation (unreviewed entries).

Sub-pathway: L-leucine from 3-methyl-2-oxobutanoate
Step 2 of 4: 3-isopropylmalate dehydratase (EC 4.2.1.33). Genes: SAMN04487892_1005 (A0A1H2SAG0), leuC (SAMN04487892_1006, A0A1H2SAH2)
  (2R,3S)-3-isopropylmalate = (2S)-2-isopropylmalate [RHEA:32287]
Step 3 of 4: 3-isopropylmalate dehydrogenase (EC 1.1.1.85). Genes: SAMN04487892_0916 (A0A1H2S431), leuB (SAMN04487892_1003, A0A1H2SA75)
  (2R,3S)-3-isopropylmalate + NAD(+) = 4-methyl-2-oxopentanoate + CO2 + NADH [RHEA:32271]
Step 4 of 4: branched-chain-amino-acid transaminase (EC 2.6.1.42). Genes: SAMN04487892_0349 (A0A1H2QUP8)
  L-leucine + 2-oxoglutarate = 4-methyl-2-oxopentanoate + L-glutamate [RHEA:18321]
  L-isoleucine + 2-oxoglutarate = (S)-3-methyl-2-oxopentanoate + L-glutamate [RHEA:24801]
  L-valine + 2-oxoglutarate = 3-methyl-2-oxobutanoate + L-glutamate [RHEA:24813]
